A KEGG organism pathway
Organism: Campylobacter cuniculorum (Prokaryotes > Bacteria > Campylobacterota > Campylobacter)
The steps and any description are KEGG's general ones. This genome's genes are matched to them by orthology.

## Reaction sequence 1
(1) Nitrate => Nitrite. Nitrite + Acceptor + H2O <=> Nitrate + Reduced acceptor (R00798, EC 1.7.99.-). Catalysed by nitrate reductase (cytochrome): napA (CCUN_0952); nitrate reductase (cytochrome), electron transfer subunit: napB (CCUN_0955). Alternatively: 2 Ferrocytochrome + Nitrate <=> 2 Ferricytochrome + Nitrite + H2O (R03071, EC 1.9.6.1). Catalysed by nitrate reductase (cytochrome): napA.
(2) Nitrite => Ammonia. Ammonia + 2 H2O + 6 Ferricytochrome c <=> Nitrite + 6 Ferrocytochrome c + 6 H+ (R05712, EC 1.7.2.2). Catalysed by nitrite reductase (cytochrome c-552): nrfA (CCUN_1284); cytochrome c nitrite reductase small subunit: nrfH (CCUN_1285).

## Further reactions
Ammonia => L-Glutamine. ATP + L-Glutamate + Ammonia <=> ADP + Orthophosphate + L-Glutamine (R00253, EC 6.3.1.2). Catalysed by glutamine synthetase: glnA (CCUN_0854).
L-Glutamate <=> Ammonia. L-Glutamate + NADP+ + H2O <=> 2-Oxoglutarate + Ammonia + NADPH + H+ (R00248, EC 1.4.1.13, 1.4.1.4). Catalysed by glutamate dehydrogenase (NADP+): gdhA (CCUN_0532); glutamate synthase (NADPH) large chain: gltB (CCUN_1835); glutamate synthase (NADPH) small chain: gltD (CCUN_1403).
L-Glutamine => L-Glutamate. 2 L-Glutamate + NADP+ <=> L-Glutamine + 2-Oxoglutarate + NADPH + H+ (R00114, EC 1.4.1.13). Catalysed by glutamate synthase (NADPH) large chain: gltB; glutamate synthase (NADPH) small chain: gltD.
CO2 => HCO3-. HCO3- + H+ <=> CO2 + H2O (R10092, EC 4.2.1.1). Catalysed by carbonic anhydrase: canB (CCUN_0585).
2-Nitropropane => Nitrite. Ethylnitronate + Oxygen + Reduced FMN <=> Acetaldehyde + Nitrite + FMN + H2O (R00025, EC 1.13.12.16). Catalysed by nitronate monooxygenase: npd (CCUN_1379).
Nitrile => Ammonia. Nitrile + 2 H2O <=> Carboxylate + Ammonia (R00540, EC 3.5.5.1). Catalysed by nitrilase: CCUN_1661.

## Compounds on the reference map, across all species
Oxygen; CO2; Ammonia; L-Glutamate; Formate; L-Glutamine; Nitrite; Carbamoyl phosphate; Hydroxylamine; Nitrate; HCO3-; Formamide; Nitric oxide; Nitrogen; Nitrile; Nitrous oxide; Cyanate; Carbamate; Hydrazine; Nitroalkane

Name of this pathway: Nitrogen metabolism - Campylobacter cuniculorum
KEGG pathway ccun00910
Class: Metabolism > Energy metabolism

The biological process of the nitrogen cycle is a complex interplay among different microorganisms catalyzing different reactions, where nitrogen is found in various oxidation states ranging from +5 in nitrate to -3 in ammonia. The core nitrogen cycle involves four reduction pathways and two oxidation pathways. Nitrogen fixation is the process of reducing atmospheric molecular nitrogen to ammonia, a biologically useful reduced form incorporated into amino acids and other vital compounds. The ability of fixing atmospheric nitrogen by the nitrogenase enzyme complex is present in restricted prokaryotes (diazotrophs). The other reduction pathways are assimilatory nitrate reduction and dissimilatory nitrate reduction both for conversion to ammonia, and denitrification. Denitrification is a respiration in which nitrate or nitrite is reduced as a terminal electron acceptor under low oxygen or anoxic conditions, producing gaseous nitrogen compounds (N2, NO and N2O) to the atmosphere. The two oxidation pathways are nitrification and anaerobic ammonium oxidation (anammox). Nitrification is the oxidation of ammonia (NH3) with oxygen into nitrite followed by the oxidation of nitrite into nitrate. The first step is performed by ammonia-oxidizing microorganisms (e.g., Nitrosomonas and Nitrosococcus) and the second step by nitrite-oxidizing microorganisms (e.g., Nitrobacter). Anammox is a biochemical process of oxidizing ammonium (NH4+) into dinitrogen gas (N2) using nitrite as an electron acceptor. It occurs in the anammoxosome, a membrane bound compartment inside the cytoplasm, of anammox bacteria (e.g., Planctomycetes).

## Modules complete in this genome
Dissimilatory nitrate reduction, nitrate => ammonia (M00530)

## Related pathways
Arginine biosynthesis; Alanine, aspartate and glutamate metabolism; Cyanoamino acid metabolism; Glyoxylate and dicarboxylate metabolism; Methane metabolism; Other carbon fixation pathways
